Enzyme classification > EC_1 oxidoreductases > EC_1.13 oxidoreductase acting on single donor with incorporation of molecular oxygen (oxygenase)
Beta vulgaris, MapMan bin assignment (PLAZA 5.0)

Identifier: 50.1.12
Parent bin: Enzyme classification > EC_1 oxidoreductases

Genes assigned to this bin (11):
EL10Ac3g06433, EL10Ac4g09360, EL10Ac4g09363, EL10Ac4g09364, EL10Ac4g09366, EL10Ac4g09367, EL10Ac4g10319, EL10Ac4g10320, EL10Ac5g10781, EL10Ac6g13452, EL10Ac8g18454
